L-leucine degradation in Camelus dromedarius

Class: Amino-acid degradation. Proteins placed by automatic annotation (unreviewed entries).

Sub-pathway: (S)-3-hydroxy-3-methylglutaryl-CoA from 3-isovaleryl-CoA
Step 1 of 3: isovaleryl-CoA dehydrogenase (EC 1.3.8.4); short-chain acyl-CoA dehydrogenase (EC 1.3.8.1). Genes: Cadr_000005511 (A0A5N4E3Q7)
  3-methylbutanoyl-CoA + oxidized [electron-transfer flavoprotein] + H(+) = 3-methylbut-2-enoyl-CoA + reduced [electron-transfer flavoprotein] [RHEA:12276]
  pentanoyl-CoA + oxidized [electron-transfer flavoprotein] + H(+) = (2E)-pentenoyl-CoA + reduced [electron-transfer flavoprotein] [RHEA:43456]
  hexanoyl-CoA + oxidized [electron-transfer flavoprotein] + H(+) = (2E)-hexenoyl-CoA + reduced [electron-transfer flavoprotein] [RHEA:43464]
  butanoyl-CoA + oxidized [electron-transfer flavoprotein] + H(+) = (2E)-butenoyl-CoA + reduced [electron-transfer flavoprotein] [RHEA:24004]
